Mannose type O-glycan biosynthesis - Talpa occidentalis (Iberian mole)
KEGG pathway tod00515
Organism: Talpa occidentalis (Iberian mole) (Eukaryotes > Animals > Mammals > Eulipotyphla)
Genes are placed on KEGG's reference pathway by orthology. The organism may not use every step.
Class: Metabolism > Glycan biosynthesis and metabolism

[O-glycan biosynthesis, mannose type (core M3) (module M00872, complete in this genome)]
Step 1: Dolichyl phosphate D-mannose + [Protein]-L-serine => (Man)1 (Ser/Thr)1. Dolichyl phosphate D-mannose + [Protein]-L-serine <=> Dolichyl phosphate + G13027 (R07620, EC 2.4.1.109). Catalysed by dolichyl-phosphate-mannose-protein mannosyltransferase: POMT1 (119231226), POMT2 (119239333).
Step 2: (Man)1 (Ser/Thr)1 => (GlcNAc)1 (Man)1 (Ser/Thr)1. UDP-N-acetyl-D-glucosamine + G13027 <=> UDP + G13087 (R11407, EC 2.4.1.312). Catalysed by protein O-mannose beta-1,4-N-acetylglucosaminyltransferase: POMGNT2 (119258809).
Step 3: (GlcNAc)1 (Man)1 (Ser/Thr)1 => O-mannose core M3. G13087 + UDP-N-acetyl-D-galactosamine <=> O-mannose core M3 + UDP (R12292, EC 2.4.1.313). Catalysed by beta-1,3-N-acetylgalactosaminyltransferase 2: B3GALNT2 (119244585).
Step 4: O-mannose core M3 => Phospho-core M3. O-mannose core M3 + ATP <=> Phospho-core M3 + ADP (R12293, EC 2.7.1.183). Catalysed by glycoprotein-mannosyl O6-kinase: POMK (119257864).
Step 5: New starting compound: CTP + D-Ribitol 5-phosphate => CDP-ribitol. CTP + D-Ribitol 5-phosphate <=> Diphosphate + CDP-ribitol (R02921, EC 2.7.7.40). Catalysed by D-ribitol-5-phosphate cytidylyltransferase: CRPPA (119242959).
Step 6: CDP-ribitol + Phospho-core M3 => (GalNAc)1 (GlcNAc)1 (Man)1 (Rib-ol)1 (P)2 (Ser/Thr)1. Phospho-core M3 + CDP-ribitol <=> G13093 + CMP (R12294, EC 2.7.8.-). Catalysed by fukutin: FKTN (119230637).
Step 7: (GalNAc)1 (GlcNAc)1 (Man)1 (Rib-ol)1 (P)2 (Ser/Thr)1 => (GalNAc)1 (GlcNAc)1 (Man)1 (Rib-ol)2 (P)3 (Ser/Thr)1. G13093 + CDP-ribitol <=> G13094 + CMP (R12295, EC 2.7.8.-). Catalysed by fukutin-related protein: FKRP (119249474).
Step 8: (GalNAc)1 (GlcNAc)1 (Man)1 (Rib-ol)2 (P)3 (Ser/Thr)1 => (GalNAc)1 (GlcNAc)1 (Man)1 (Rib-ol)2 (Xyl)1 (P)3 (Ser/Thr)1. UDP-D-xylose + G13094 <=> UDP + G13095 (R12244, EC 2.4.2.61). Catalysed by alpha-dystroglycan beta1,4-xylosyltransferase: RXYLT1 (119248114).
Step 9: (GalNAc)1 (GlcNAc)1 (Man)1 (Rib-ol)2 (Xyl)1 (P)3 (Ser/Thr)1 => (GalNAc)1 (GlcA)1 (GlcNAc)1 (Man)1 (Rib-ol)2 (Xyl)1 (P)3 (Ser/Thr)1. G13095 + UDP-D-glucuronate <=> G13096 + UDP (R12296, EC 2.4.1.-). Catalysed by beta-1,4-glucuronyltransferase 1: B4GAT1 (119250515).
Step 10: (GalNAc)1 (GlcA)1 (GlcNAc)1 (Man)1 (Rib-ol)2 (Xyl)1 (P)3 (Ser/Thr)1 => (GalNAc)1 (GlcA)1 (GlcNAc)1 (Man)1 (Rib-ol)2 (Xyl)2 (P)3 (Ser/Thr)1. G13096 + UDP-D-xylose <=> G13097 + UDP (R12297, EC 2.4.2.-). Catalysed by glycosyltransferase-like protein LARGE: LARGE1 (119247317), LARGE2 (119255322).
Step 11: (GalNAc)1 (GlcA)1 (GlcNAc)1 (Man)1 (Rib-ol)2 (Xyl)2 (P)3 (Ser/Thr)1 => (GalNAc)1 (GlcA)2 (GlcNAc)1 (Man)1 (Rib-ol)2 (Xyl)2 (P)3 (Ser/Thr)1. G13097 + UDP-D-glucuronate <=> G13098 + UDP (R12298, EC 2.4.1.-). Catalysed by glycosyltransferase-like protein LARGE: LARGE1, LARGE2.

[Further reactions]
- (Man)1 (Ser/Thr)1 => (GlcNAc)1 (Man)1 (Ser/Thr)1. UDP-N-acetyl-D-glucosamine + G13027 <=> UDP + G13026 (R07619, EC 2.4.1.-). Catalysed by beta-1,2-N-acetylglucosaminyltransferase: POMGNT1 (119235342).
- (GlcNAc)1 (Man)1 (Ser/Thr)1 => (GlcNAc)2 (Man)1 (Ser/Thr)1. UDP-N-acetyl-D-glucosamine + G13026 <=> UDP + G13028 (R07621, EC 2.4.1.-). Catalysed by mannosyl alpha-1,6-glycoprotein beta-1,6-N-acetyl-glucosaminyltransferase, isozyme B: MGAT5B (119230931).

[Other genes on the map]
- B3GAT1 (119240884): galactosylgalactosylxylosylprotein 3-beta-glucuronosyltransferase 1 isoform X1 [K00735; EC 2.4.1.135]
- ST3GAL3 (119236385): CMP-N-acetylneuraminate-beta-1,4-galactoside alpha-2,3-sialyltransferase isoform X1 [K00781; EC 2.4.3.6]
- FUT9 (119252707): 4-galactosyl-N-acetylglucosaminide 3-alpha-L-fucosyltransferase 9 [K03663; EC 2.4.1.152]
- B4GALT1 (119232854): beta-1,4-galactosyltransferase 1 isoform X2 [K07966; EC 2.4.1.22, 2.4.1.90, 2.4.1.38, 2.4.1.-]
- B4GALT2 (119235997): beta-1,4-galactosyltransferase 2 [K07967; EC 2.4.1.22, 2.4.1.90, 2.4.1.38, 2.4.1.-]
- B4GALT3 (119241378): beta-1,4-galactosyltransferase 3 [K07968; EC 2.4.1.90, 2.4.1.38, 2.4.1.-]
- CHST10 (119259264): carbohydrate 3-sulfotransferase 10 [K09674; EC 2.8.2.-]
- B3GAT2 (119252611): galactosylgalactosylxylosylprotein 3-beta-glucuronosyltransferase 2 isoform X1 [K10157; EC 2.4.1.135]

[Modules complete in this genome]
- O-glycan biosynthesis, mannose type (core M3) (M00872)
